Upstream protein: Trib3
Organism: Rattus norvegicus (translated from human by orthology)
Modification: phosphorylation
Evidence: text mining, prediction, high-throughput screens or automatic expansion of pathway diagrams; not curated as such by hand; the effect may be indirect
Protein name: Tribbles homolog 3

Proteins and sites reported downstream:
- Egfr: Thr679 [REACH; PMID 32694521]
- Foxo1: Ser250 [Sparser; PMID 31844113]
- Luzp1: Ser660 [PhosphoNetworks]; Thr680 [PhosphoNetworks]
- Prkcd: Thr218 [PhosphoNetworks]; Ser645 [PhosphoNetworks]